Organism: Sequoiadendron giganteum
Source: MapMan bin assignment (PLAZA 5.0)

Genes assigned to this bin (3):
- SEGI_26200
- SEGI_31544
- SEGI_31802

MapMan bin: RNA biosynthesis > RNA polymerase II-dependent transcription > transcription co-activation > MEDIATOR complex > tail module > component MED15
Identifier: 15.3.4.4.3.5
Parent bin: RNA biosynthesis > RNA polymerase II-dependent transcription > transcription co-activation > MEDIATOR complex > tail module
